# Carbohydrate metabolism > starch metabolism > degradation > phosphorylation > phosphoglucan, water dikinase (PWD)

Organism: Saccharum spontaneum
Source: MapMan bin assignment (PLAZA 5.0)

Genes assigned to this bin (3):
- Sspon.04G0026400-1P
- Sspon.04G0026400-1B
- Sspon.04G0026400-2D

Identifier: 3.2.3.1.2
Parent bin: Carbohydrate metabolism > starch metabolism > degradation > phosphorylation
